# Cyanoamino acid metabolism - Scrofimicrobium appendicitidis
KEGG pathway sapp00460
Organism: Scrofimicrobium appendicitidis (Prokaryotes > Bacteria > Actinomycetota > Scrofimicrobium)
The steps and any description are KEGG's general ones. This genome's genes are matched to them by orthology.
Only part of this genome's gene assignments is listed here.
Class: Metabolism > Metabolism of other amino acids

## Reactions
  Glycine <=> L-Serine. 5,10-Methylenetetrahydrofolate + Glycine + H2O <=> Tetrahydrofolate + L-Serine (R00945, EC 2.1.2.1). Catalysed by glycine hydroxymethyltransferase: glyA (SAC06_02130).
